Biosynthesis of unsaturated fatty acids - Photobacterium piscicola
KEGG pathway ppil01040
Organism: Photobacterium piscicola (Prokaryotes > Bacteria > other Gammaproteobacteria > Photobacterium)
Genes are placed on KEGG's reference pathway by orthology. The organism may not use every step.
Only part of this genome's gene assignments is listed here.
Class: Metabolism > Lipid metabolism

[Reactions]
  Palmitoyl-CoA => Hexadecanoic acid. Palmitoyl-CoA + H2O <=> CoA + Hexadecanoic acid (R01274, EC 3.1.2.20, 3.1.2.-). Catalysed by acyl-CoA thioesterase II: tesB (ACJZU6_11950); acyl-CoA thioesterase: yciA (ACJZU6_11155).
